Sulfur metabolism in Lutibacter maritimus DSM 24450
Subsystem of EMBL GEMs Lutibacter maritimus DSM 24450, a genome-scale metabolic model of Lutibacter maritimus DSM 24450. It holds 3 reactions and 2 genes.
The model file names no subsystems; reactions are grouped by the subsystem or pathway that their identifiers have in BiGG, VMH, KEGG or MetaCyc, so a group may be only a fragment of its pathway.

1. Sulfite reductase (menaquinol) periplasmic (SULR2pp)
   3 Menaquinol 8 [cytosol] + 2 H+ [periplasm] + Sulfite [periplasm] => 3 Menaquinone 8 [cytosol] + 3 H2O [periplasm] + Hydrogen sulfide [periplasm]

2. Thiosulfate Reductase (TSULR3e), EC 2.8.1.3
   2 Reduced glutathione + Thiosulfate <=> Oxidized glutathione + Hydrogen sulfide + Sulfite  (cytosol)

3. Sulfite reductase (NADPH2) (SULRi), EC 1.8.1.2
   5 H+ + 3 NADPH + Sulfite => 3 H2O + Hydrogen sulfide + 3 NADP+  (cytosol)
   Genes: WP_090225414.1 and WP_090226463.1